Protein lipoylation via endogenous pathway in Apiotrichum porosum

Class: Protein modification. Proteins placed by automatic annotation (unreviewed entries).

Sub-pathway: protein N(6)-(lipoyl)lysine from octanoyl-[acyl-carrier-protein]
Step 2 of 2: lipoyl synthase (EC 2.8.1.8). Genes: EHS24_004850 (A0A427Y665)
  [[Fe-S] cluster scaffold protein carrying a second [4Fe-4S](2+) cluster] + N(6)-octanoyl-L-lysyl-[protein] + 2 oxidized [2Fe-2S]-[ferredoxin] + 2 S-adenosyl-L-methionine + 4 H(+) = [[Fe-S] cluster scaffold protein] + N(6)-[(R)-dihydrolipoyl]-L-lysyl-[protein] + 4 Fe(3+) + 2 hydrogen sulfide + 2 5'-deoxyadenosine + 2 L-methionine + 2 reduced [2Fe-2S]-[ferredoxin] [RHEA:16585]

Not placed at a step:
Other members. Genes: EHS24_007849 (A0A427XS94)
